External stimuli response > pathogen > pattern-triggered immunity (PTI) network > fungal elicitor response > CERK1-LYK5 chitin receptor complex
Solanum lycopersicum, MapMan bin assignment (MapMan store resource 539)

Identifier: 26.9.1.2.1
Parent bin: External stimuli response > pathogen > pattern-triggered immunity (PTI) network > fungal elicitor response
Child terms with annotated genes: External stimuli response > pathogen > pattern-triggered immunity (PTI) network > fungal elicitor response > CERK1-LYK5 chitin receptor complex > component LYK5 (1); External stimuli response > pathogen > pattern-triggered immunity (PTI) network > fungal elicitor response > CERK1-LYK5 chitin receptor complex > component CERK1 (4)

External stimuli response > pathogen > pattern-triggered immunity (PTI) network > fungal elicitor response > CERK1-LYK5 chitin receptor complex > component LYK5 (1):
- Lyk2 (LysM receptor-like kinase 2)

External stimuli response > pathogen > pattern-triggered immunity (PTI) network > fungal elicitor response > CERK1-LYK5 chitin receptor complex > component CERK1 (4):
- LYK1 (LysM receptor-like kinase)
- Lyk13 (LysM receptor-like kinase 13)
- Solyc02g081040
- Solyc02g081050
